Organism: Paramagnetospirillum caucaseum. Proteins placed by automatic annotation (unreviewed entries).

Sub-pathway: D-glycero-alpha-D-manno-heptose 7-phosphate and D-glycero-beta-D-manno-heptose 7-phosphate from sedoheptulose 7-phosphate
Step 1 of 1: D-sedoheptulose-7-phosphate isomerase (EC 5.3.1.28). Genes: gmhA (H261_14010, M2Y8F7), gmhA (H261_07738, M3ADC4)
  2 D-sedoheptulose 7-phosphate = D-glycero-alpha-D-manno-heptose 7-phosphate + D-glycero-beta-D-manno-heptose 7-phosphate [RHEA:27489]

Pathway: D-glycero-D-manno-heptose 7-phosphate biosynthesis (carbohydrate biosynthesis) in Paramagnetospirillum caucaseum.
